Mismatch repair - Dreissena polymorpha (zebra mussel)
KEGG pathway dpol03430
Organism: Dreissena polymorpha (zebra mussel) (Eukaryotes > Animals > other Protostomes > Mollusks)
Derived from the reference map by orthology, which does not show that the pathway is active here.
Class: Genetic Information Processing > Replication and repair

[Genes]
  127856468: DNA mismatch repair protein Mlh1-like [K08734]
  127857841: DNA mismatch repair protein Msh6-like [K08737]
  127852333: DNA mismatch repair protein Msh2-like [K08735]
  127879013: DNA mismatch repair protein Msh3-like isoform X1 [K08736]
  127871969: replication factor C subunit 1-like [K10754]
  127872691: LOW QUALITY PROTEIN: replication factor C subunit 1-like [K10754]
  127871442: replication factor C subunit 2-like isoform X1 [K10755]
  127834234: replication factor C subunit 4-like [K10755]
  127834385: replication factor C subunit 4-like [K10755]
  127834383: replication factor C subunit 5-like [K10756]
  127877752: replication factor C subunit 3-like [K10756]
  127866723: proliferating cell nuclear antigen-like [K04802]
  127871431: replication protein A 70 kDa DNA-binding subunit-like [K07466]
  127855276: replication protein A 32 kDa subunit-like [K10739]
  127840097: replication protein A 14 kDa subunit-like [K10740]
  127840856: DNA polymerase delta catalytic subunit-like [K02327; EC 2.7.7.7]
  127866459: DNA polymerase delta subunit 2-like isoform X1 [K02328]
  127833806: DNA polymerase delta subunit 3-like isoform X1 [K03504]
  127866131: DNA ligase 1-like isoform X1 [K10747; EC 6.5.1.1, 6.5.1.6, 6.5.1.7]
